EMBL GEMs Collimonas pratensis Ter91: Arginine and proline metabolism
Organism: Collimonas pratensis Ter91
39 reactions and 37 genes.
The model file names no subsystems; reactions are grouped by the subsystem or pathway that their identifiers have in BiGG, VMH, KEGG or MetaCyc, so a group may be only a fragment of its pathway.

reaction | equation | compartment | EC | gene rule | PMID
ACODA: Acetylornithine deacetylase | N2-Acetyl-L-ornithine + H2O -> Acetate + Ornithine | cytosol | 3.5.1.16 | WP_061944628.1 | -
OCBT: Ornithine carbamoyltransferase | Carbamoyl phosphate + Ornithine <-> L-Citrulline + H+ + Phosphate | cytosol | 2.1.3.3 | WP_061938174.1 | -
ARGSS: Argininosuccinate synthase | L-Aspartate + ATP + L-Citrulline -> AMP + N(omega)-(L-Arginino)succinate + H+ + Diphosphate | cytosol | 6.3.4.5 | WP_061938167.1 | -
ARGSL: Argininosuccinate lyase | N(omega)-(L-Arginino)succinate <-> L-Arginine + Fumarate | cytosol | 4.3.2.1 | WP_061938167.1 or WP_061938977.1 | -
ARGDC: Arginine decarboxylase | L-Arginine + H+ -> Agmatine + CO2 | cytosol | 4.1.1.19 | WP_061942059.1 | -
ARUH: L Arginine pyruvate transaminase | L-Arginine + Pyruvate <-> L-Alanine + 2-Oxoarginine | cytosol | 2.6.1.84 | WP_061944925.1 | -
OARGDC: Oxoarginine decarboxylase | H+ + 2-Oxoarginine -> CO2 + 4-Guanidinobutanal | cytosol | 4.1.1.75 | - | -
GDBTALDH: 4 Guanidinobutanoate | H2O + NAD+ + 4-Guanidinobutanal -> 2 H+ + NADH + 4 Guanidinobutanoate | cytosol | 1.2.1.54 | - | -
GUDBUTNAH: 4-Guanidinobutanoate amidinohydrolase | H2O + 4 Guanidinobutanoate -> 4-Aminobutanoate + Urea | cytosol | 3.5.3.7 | WP_061945509.1 | -
ABTA: 4-aminobutyrate transaminase | 4-Aminobutanoate + 2-Oxoglutarate -> L-Glutamate + Succinic semialdehyde | cytosol | 2.6.1.19 | WP_082793570.1 | -
ACGS: N-acetylglutamate synthase | Acetyl-CoA + L-Glutamate -> N-Acetyl-L-glutamate + CoA + H+ | cytosol | 2.3.1.1 | WP_061944437.1 or WP_061945951.1 | -
ACGK: Acetylglutamate kinase | N-Acetyl-L-glutamate + ATP -> N-Acetyl-L-glutamyl 5-phosphate + ADP | cytosol | 2.7.2.8 | WP_038493964.1 | -
AGPR: N-acetyl-g-glutamyl-phosphate reductase | N-Acetyl-L-glutamate 5-semialdehyde + NADP+ + Phosphate <-> N-Acetyl-L-glutamyl 5-phosphate + H+ + NADPH | cytosol | 1.2.1.38 | WP_061944548.1 | -
ACOTA: Acetylornithine transaminase | N2-Acetyl-L-ornithine + 2-Oxoglutarate <-> N-Acetyl-L-glutamate 5-semialdehyde + L-Glutamate | cytosol | 2.6.1.11 | WP_061943307.1 | -
NACODA: N-acetylornithine deacetylase | N-Acetyl-L-glutamate 5-semialdehyde + H2O -> Acetate + L-Glutamate 5-semialdehyde | cytosol | - | WP_061944628.1 | -
G5SADs: L-glutamate 5-semialdehyde dehydratase (spontaneous) | L-Glutamate 5-semialdehyde -> 1-Pyrroline-5-carboxylate + H+ + H2O | cytosol | - | none (spontaneous) | -
P5CD: 1-pyrroline-5-carboxylate dehydrogenase | 1-Pyrroline-5-carboxylate + 2 H2O + NAD+ -> L-Glutamate + H+ + NADH | cytosol | 1.5.1.12 | WP_061945580.1 | -
GLU5K: Glutamate 5-kinase | ATP + L-Glutamate -> ADP + L-Glutamate 5-phosphate | cytosol | 2.7.2.11 | WP_061944357.1 | -
G5SD: Glutamate-5-semialdehyde dehydrogenase | L-Glutamate 5-phosphate + H+ + NADPH -> L-Glutamate 5-semialdehyde + NADP+ + Phosphate | cytosol | 1.2.1.41 | WP_061944285.1 | -
UNK3: 2-keto-4-methylthiobutyrate transamination | L-Glutamate + 2-keto-4-methylthiobutyrate -> 2-Oxoglutarate + L-Methionine | cytosol | 2.6.1.5, 2.6.1.57 | WP_061936853.1 or WP_061938501.1 | -
ORNTA: Ornithine transaminase | 2-Oxoglutarate + Ornithine -> L-Glutamate + L-Glutamate 5-semialdehyde | cytosol | 2.6.1.13 | WP_061943307.1 or WP_061945029.1 | -
PTRCTA: Putrescine Transaminase | 2-Oxoglutarate + Putrescine -> 4-Aminobutanal + L-Glutamate | cytosol | 2.6.1.82 | - | -
ABUTD: Aminobutyraldehyde dehydrogenase | 4-Aminobutanal + H2O + NAD+ -> 4-Aminobutanoate + 2 H+ + NADH | cytosol | 1.2.1.3 | WP_061935357.1 or WP_061942318.1 or WP_082793092.1 | -
P5CR: Pyrroline-5-carboxylate reductase | 1-Pyrroline-5-carboxylate + 2 H+ + NADPH -> NADP+ + L-Proline | cytosol | 1.5.1.2 | WP_061937277.1 | -
PROD2: Proline dehydrogenase | FAD + L-Proline -> 1-Pyrroline-5-carboxylate + FADH2 + H+ | cytosol | 1.5.99.8 | WP_061945580.1 | -
SSALx: Succinate-semialdehyde dehydrogenase (NAD) | H2O + NAD+ + Succinic semialdehyde -> 2 H+ + NADH + Succinate | cytosol | 1.2.1.24 | WP_061945520.1 or WP_082793092.1 | -
SSALy: Succinate-semialdehyde dehydrogenase (NADP) | H2O + NADP+ + Succinic semialdehyde -> 2 H+ + NADPH + Succinate | cytosol | 1.2.1.79 | WP_061936222.1 or WP_061945520.1 or WP_082793092.1 or WP_099047157.1 | -
ORNCD: Ornithine cyclodeaminase | Ornithine -> Ammonium + L-Proline | cytosol | 4.3.1.12 | WP_061936710.1 or WP_061943274.1 | -
ADMDC: Adenosylmethionine decarboxylase | S-Adenosyl-L-methionine + H+ -> S-Adenosylmethioninamine + CO2 | cytosol | 4.1.1.50 | - | -
SPMS: Spermidine synthase | S-Adenosylmethioninamine + Putrescine -> 5-Methylthioadenosine + H+ + Spermidine | cytosol | 2.5.1.16 | WP_061945877.1 | -
MTAN: Methylthioadenosine nucleosidase | 5-Methylthioadenosine + H2O -> 5-Methylthio-D-ribose + Adenine | cytosol | 3.2.2.9 | WP_061946598.1 | -
MTRK: 5-methylthioribose kinase | 5-Methylthio-D-ribose + ATP -> ADP + H+ + 5-Methylthio-5-deoxy-D-ribose 1-phosphate | cytosol | 2.7.1.100 | WP_061943432.1 | -
MTRI: 5-methylthioribose-1-phosphate isomerase | 5-Methylthio-5-deoxy-D-ribose 1-phosphate <-> 5-Methylthio-5-deoxy-D-ribulose 1-phosphate | cytosol | 5.3.1.23 | WP_061943432.1 | -
MDRPD: 5-Methylthio-5-deoxy-D-ribulose 1-phosphate dehydratase | 5-Methylthio-5-deoxy-D-ribulose 1-phosphate -> H2O + 2,3-diketo-5-methylthio-1-phosphopentane | cytosol | 4.2.1.109 | - | -
DKMPPD2: 2 3 diketo 5 methylthio 1 phosphopentane degradation reaction | 3 H2O + 2,3-diketo-5-methylthio-1-phosphopentane -> Formate + 6 H+ + Phosphate + 2-keto-4-methylthiobutyrate | cytosol | - | - | -
GSPMDS: Glutathionylspermidine synthetase | ATP + Reduced glutathione + Spermidine -> ADP + Glutathionylspermidine + H+ + Phosphate | cytosol | 6.3.1.8, 6.3.1.9 | WP_061938109.1 | -
GSPMDA: Glutathionylspermidine amidase | Glutathionylspermidine + H2O -> Reduced glutathione + Spermidine | cytosol | 3.5.1.-, 3.5.1.78 | WP_061938109.1 | -
AMPTASEPG: Aminopeptidase (pro-gly) | H2O + L-Prolinylglycine -> Glycine + L-Proline | cytosol | - | WP_061937990.1 or WP_061943248.1 | -
CBPS: Carbamoyl-phosphate synthase (glutamine-hydrolysing) | 2 ATP + L-Glutamine + H2O + Bicarbonate -> 2 ADP + Carbamoyl phosphate + L-Glutamate + 2 H+ + Phosphate | cytosol | 6.3.5.5 | WP_061941618.1 or WP_061941619.1 or WP_061945570.1 or (WP_061941618.1 and WP_061941619.1) | -

Genes: WP_082793570.1, WP_061935357.1, WP_061942318.1, WP_082793092.1, WP_038493964.1, WP_061944437.1, WP_061945951.1, WP_061944628.1, WP_061943307.1, WP_061944548.1, WP_061937990.1, WP_061943248.1, WP_061942059.1, WP_061938167.1, WP_061938977.1, WP_061944925.1, WP_061941618.1, WP_061941619.1, WP_061945570.1, WP_061944285.1, WP_061944357.1, WP_061938109.1, WP_061945509.1, WP_061946598.1, WP_061943432.1, WP_061938174.1, WP_061936710.1, WP_061943274.1, WP_061945029.1, WP_061945580.1, WP_061937277.1, WP_061945877.1, WP_061945520.1, WP_061936222.1, WP_099047157.1, WP_061936853.1, WP_061938501.1